Purine salvage in Amniculibacterium G2-70

Genome GCF_014353055.1 (Bacteroidota); 4 of 5 orthologous groups present.

- DeoD, Purine-nucleoside phosphorylase (COG0813; EC 2.4.2.1): H9Q20_RS03940 (WP_124641574.1, 234 aa)
  (1) a purine D-ribonucleoside + phosphate = a purine nucleobase + alpha-D-ribose 1-phosphate. (2) a purine 2'-deoxy-D-ribonucleoside + phosphate = a purine nucleobase + 2-deoxy-alpha-D-ribose 1-phosphate
- XapA, Purine nucleoside phosphorylase (COG0005; EC 2.4.2.1): H9Q20_RS07930 (WP_187477450.1, 270 aa)
  (1) a purine D-ribonucleoside + phosphate = a purine nucleobase + alpha-D-ribose 1-phosphate. (2) a purine 2'-deoxy-D-ribonucleoside + phosphate = a purine nucleobase + 2-deoxy-alpha-D-ribose 1-phosphate
- Apt, Adenine/guanine phosphoribosyltransferases (COG0503; EC 2.4.2.7): H9Q20_RS06885 (WP_187478594.1, 178 aa)
  AMP + diphosphate = 5-phospho-alpha-D-ribose 1-diphosphate + adenine
- HptA, Hypoxanthine-guanine phosphoribosyltransferase (COG0634; EC 2.4.2.8): H9Q20_RS00665 (WP_124642458.1, 184 aa)
  IMP + diphosphate = hypoxanthine + 5-phospho-alpha-D-ribose 1-diphosphate
Not found in this genome: Hpt1 (COG2236)
